Terpenoid backbone biosynthesis - Etheostoma cragini (Arkansas darter)
KEGG pathway ecra00900
Organism: Etheostoma cragini (Arkansas darter) (Eukaryotes > Animals > Fishes > other Teleostei)
The steps and any description are KEGG's general ones. This genome's genes are matched to them by orthology.
Class: Metabolism > Metabolism of terpenoids and polyketides

Terpenoids, also known as isoprenoids, are a large class of natural products consisting of isoprene (C5) units. There are two biosynthetic pathways, the mevalonate pathway and the non-mevalonate pathway or the MEP/DOXP pathway, for the terpenoid building blocks: isopentenyl diphosphate (IPP) and dimethylallyl diphosphate (DMAPP). The action of prenyltransferases then generates higher-order building blocks: geranyl diphosphate (GPP), farsenyl diphosphate (FPP), and geranylgeranyl diphosphate (GGPP), which are the precursors of monoterpenoids (C10), sesquiterpenoids (C15), and diterpenoids (C20), respectively. Condensation of these building blocks gives rise to the precursors of sterols (C30) and carotenoids (C40). The MEP/DOXP pathway is absent in higher animals and fungi, but in green plants the MEP/DOXP and mevalonate pathways co-exist in separate cellular compartments. The MEP/DOXP pathway, operating in the plastids, is responsible for the formation of essential oil monoterpenes and linalyl acetate, some sesquiterpenes, diterpenes, and carotenoids and phytol. The mevalonate pathway, operating in the cytosol, gives rise to triterpenes, sterols, and most sesquiterpenes.

C5 isoprenoid biosynthesis, mevalonate pathway (module M00095, complete in this genome):
1) Acetyl-CoA <=> Acetoacetyl-CoA. 2 Acetyl-CoA <=> CoA + Acetoacetyl-CoA (R00238, EC 2.3.1.9). Catalysed by acetyl-CoA C-acetyltransferase: acat1 (117955248), acat2 (117961086).
2) Acetoacetyl-CoA + Acetyl-CoA => (S)-3-Hydroxy-3-methylglutaryl-CoA. (S)-3-Hydroxy-3-methylglutaryl-CoA + CoA <=> Acetyl-CoA + H2O + Acetoacetyl-CoA (R01978, EC 2.3.3.10). Catalysed by hydroxymethylglutaryl-CoA synthase: hmgcs1 (117959290).
3) (S)-3-Hydroxy-3-methylglutaryl-CoA => (R)-Mevalonate. (R)-Mevalonate + CoA + 2 NADP+ <=> (S)-3-Hydroxy-3-methylglutaryl-CoA + 2 NADPH + 2 H+ (R02082, EC 1.1.1.34). Catalysed by hydroxymethylglutaryl-CoA reductase (NADPH): 117945081, 117959134.
4) (R)-Mevalonate => (R)-5-Phosphomevalonate. ATP + (R)-Mevalonate <=> ADP + (R)-5-Phosphomevalonate (R02245, EC 2.7.1.36). Catalysed by mevalonate kinase: mvk (117944194).
5) (R)-5-Phosphomevalonate => (R)-5-Diphosphomevalonate. ATP + (R)-5-Phosphomevalonate <=> ADP + (R)-5-Diphosphomevalonate (R03245, EC 2.7.4.2). Catalysed by phosphomevalonate kinase: pmvk (117940584).
6) (R)-5-Diphosphomevalonate => Isopentenyl diphosphate. ATP + (R)-5-Diphosphomevalonate <=> ADP + Orthophosphate + Isopentenyl diphosphate + CO2 (R01121, EC 4.1.1.33). Catalysed by diphosphomevalonate decarboxylase: mvda (117942969).
7) Isopentenyl diphosphate <=> Dimethylallyl diphosphate (R01123, EC 5.3.3.2). Catalysed by isopentenyl-diphosphate Delta-isomerase: idi1 (117937808).

C10-C20 isoprenoid biosynthesis, bacteria (module M00364, partly present):
1) Dimethylallyl diphosphate + Isopentenyl diphosphate => Geranyl diphosphate. Dimethylallyl diphosphate + Isopentenyl diphosphate <=> Diphosphate + Geranyl diphosphate (R01658, EC 2.5.1.1). Catalysed by farnesyl diphosphate synthase: fdps (117946731).
2) Geranyl diphosphate + Isopentenyl diphosphate => trans,trans-Farnesyl diphosphate. Geranyl diphosphate + Isopentenyl diphosphate <=> Diphosphate + trans,trans-Farnesyl diphosphate (R02003, EC 2.5.1.10). Catalysed by farnesyl diphosphate synthase: fdps.
3) trans,trans-Farnesyl diphosphate + Isopentenyl diphosphate => Geranylgeranyl diphosphate. Reaction R02061. No gene is listed for this step.

Further reactions:
trans,trans-Farnesyl diphosphate => ditrans,polycis-Polyprenyl diphosphate. trans,trans-Farnesyl diphosphate + n Isopentenyl diphosphate <=> ditrans,polycis-Polyprenyl diphosphate + n Diphosphate (R05556, EC 2.5.1.87). Catalysed by ditrans,polycis-polyprenyl diphosphate synthase: dhdds (117946814); dehydrodolichyl diphosphate syntase complex subunit NUS1: nus1 (117961964).
trans,trans-Farnesyl diphosphate => all-trans-Decaprenyl diphosphate. trans,trans-Farnesyl diphosphate + 7 Isopentenyl diphosphate <=> all-trans-Decaprenyl diphosphate + 7 Diphosphate (R09249, EC 2.5.1.91). Catalysed by decaprenyl-diphosphate synthase subunit 1: pdss1 (117938153); decaprenyl-diphosphate synthase subunit 2: pdss2 (117935328).
trans,trans-Farnesyl diphosphate => S-Farnesyl protein. trans,trans-Farnesyl diphosphate + Protein-cysteine <=> S-Farnesyl protein + Diphosphate (R09844, EC 2.5.1.58). Catalysed by protein farnesyltransferase subunit beta: fntb (117961679); protein farnesyltransferase/geranylgeranyltransferase type-1 subunit alpha: fnta (117952179).
S-Farnesyl protein => Protein C-terminal S-farnesyl-L-cysteine. S-Farnesyl protein + H2O <=> Protein C-terminal S-farnesyl-L-cysteine + Peptide (R09845, EC 3.4.24.84). Catalysed by STE24 endopeptidase: zmpste24 (117936344); intramembrane prenyl-peptidase: rce1a (117934823), 117955029.
Farnesylcysteine => 2-trans,6-trans-Farnesal. Farnesylcysteine + Oxygen + H2O <=> 2-trans,6-trans-Farnesal + L-Cysteine + Hydrogen peroxide (R09562, EC 1.8.3.5, 1.8.3.6). Catalysed by prenylcysteine oxidase / farnesylcysteine lyase: 117955713, pcyox1 (117959305).

Modules complete in this genome:
C5 isoprenoid biosynthesis, mevalonate pathway (M00095)
